Organism: Halomonas ventosae. Proteins placed by automatic annotation (unreviewed entries).

Member: anhydro-N-acetylmuramic acid kinase (EC 2.7.1.170). Genes: anmK (BCL64_1182, A0A2T0VDH0), anmK (DFO68_102253, A0A4R6I2N5)
  1,6-anhydro-N-acetyl-beta-muramate + ATP + H2O = N-acetyl-D-muramate 6-phosphate + ADP + H(+) [RHEA:24952]

Pathway: 1,6-anhydro-N-acetylmuramate degradation (amino-sugar metabolism) in Halomonas ventosae.
